Organism: Ophiocordyceps camponoti-floridani. Proteins placed by automatic annotation (unreviewed entries).

Sub-pathway: phosphatidylethanolamine from CDP-diacylglycerol
Step 1 of 2: CDP-diacylglycerol--serine O-phosphatidyltransferase (EC 2.7.8.8). Genes: GQ602_003227 (A0A8H4Q7Y8)
  a CDP-1,2-diacyl-sn-glycerol + L-serine = a 1,2-diacyl-sn-glycero-3-phospho-L-serine + CMP + H(+) [RHEA:16913]
Step 2 of 2: phosphatidylserine decarboxylase (EC 4.1.1.65). Genes: PSD1 (GQ602_006110, A0A8H4Q2P8), PSD2 (GQ602_000936, A0A8H4QD45)
  a 1,2-diacyl-sn-glycero-3-phospho-L-serine + H(+) = a 1,2-diacyl-sn-glycero-3-phosphoethanolamine + CO2 [RHEA:20828]

Not placed at a step:
Other members. Genes: GQ602_006931 (A0A8H4Q250)

Pathway: phosphatidylethanolamine biosynthesis (phospholipid metabolism) in Ophiocordyceps camponoti-floridani.
